A KEGG organism pathway
Organism: Erythrobacteraceae bacterium WH01K (Prokaryotes > Bacteria > Alphaproteobacteria > unclassified Erythrobacteraceae)
Genes are placed on KEGG's reference pathway by orthology. The organism may not use every step.
Only part of this genome's gene assignments is listed here.

Reactions:
- Glycerone phosphate => D-Glyceraldehyde 3-phosphate. D-Glyceraldehyde 3-phosphate <=> Glycerone phosphate (R01015, EC 5.3.1.1). Catalysed by triosephosphate isomerase (TIM): tpiA (PF049_09405).

Name of this pathway: Inositol phosphate metabolism - Erythrobacteraceae bacterium WH01K
KEGG pathway ebk00562
Class: Metabolism > Carbohydrate metabolism
